Fatty acid metabolism in Hucho hucho

Class: Lipid metabolism. Proteins placed by automatic annotation (unreviewed entries).

Member: palmitoyl-CoA hydrolase (EC 3.1.2.2). Genes: ENSHHUG00000021668.1 (A0A4W5M7Q7), ENSHHUG00000024305.1 (A0A4W5MLE9), ENSHHUG00000029476.1 (A0A4W5NFC5)
  hexadecanoyl-CoA + H2O = hexadecanoate + CoA + H(+) [RHEA:16645]
  tetradecanoyl-CoA + H2O = tetradecanoate + CoA + H(+) [RHEA:40119]
  dodecanoyl-CoA + H2O = dodecanoate + CoA + H(+) [RHEA:30135]
  butanoyl-CoA + H2O = butanoate + CoA + H(+) [RHEA:40111]
Member. Genes: ENSHHUG00000006260.1 (A0A4W5JYY5), ENSHHUG00000021668.1 (A0A4W5M9B3), ENSHHUG00000024305.1 (A0A4W5MLS0)
  butanoyl-CoA + H2O = butanoate + CoA + H(+) [RHEA:40111]
Other members. Genes: ENSHHUG00000009605.1 (A0A4W5KEG7), ENSHHUG00000026898.1 (A0A4W5MZN5), ENSHHUG00000030217.1 (A0A4W5NL52), ENSHHUG00000050539.1 (A0A4W5RBR7)
